Core tetrapyrrole biosynthesis in Spirodela polyrhiza

Organism: Spirodela polyrhiza. PlantSEED functional roles with their genes and reactions; genes were assigned by protein similarity to curated Arabidopsis enzymes.

Porphobilinogen synthase (EC 4.2.1.24)
  genes: Spipo12G0014300
  2 5-Aminolevulinate => 2 H2O + H+ + Porphobilinogen
Porphobilinogen deaminase (EC 2.5.1.61)
  genes: Spipo5G0040400
  H2O + 4 Porphobilinogen => 4 NH3 + Hydroxymethylbilane
Uroporphyrinogen-III synthase (EC 4.2.1.75)
  genes: Spipo2G0046300
  Hydroxymethylbilane <=> H2O + UroporphyrinogenIII
Glutamate-1-semialdehyde aminotransferase (EC 5.4.3.8)
  genes: Spipo4G0058400, Spipo13G0023500
  5-Aminolevulinate <=> L-Glutamate1-semialdehyde
Glutamyl-tRNA reductase (EC 1.2.1.70)
  genes: Spipo2G0126400, Spipo0G0023900
  NADP + L-Glutamate1-semialdehyde + GLT-tRNAs <=> NADPH + 2 H+ + Charged-GLT-tRNAs
Glutamyl-tRNA synthetase (EC 6.1.1.17)
  genes: Spipo4G0034700
  ATP + L-Glutamate + GLT-tRNAs <=> PPi + AMP + H+ + Charged-GLT-tRNAs

Class: Cofactors

MetaCyc pathways covered: tetrapyrrole biosynthesis I (from glutamate)